Organism: Neolewinella litorea. Proteins placed by automatic annotation (unreviewed entries).

Sub-pathway: AMP from ADP
Step 1 of 1: adenylate kinase (EC 2.7.4.3). Genes: adk (E4021_10310, A0A4S4NNP2)
  AMP + ATP = 2 ADP [RHEA:12973]

Pathway: AMP biosynthesis via salvage pathway (purine metabolism) in Neolewinella litorea.
